MapMan bin: Lipid metabolism > glycerolipid biosynthesis > phosphatidate > plastidial phosphatidate biosynthesis > lysophosphatidate acyltransferase (ATS2)
Species: Triticum aestivum
Database: MapMan bin assignment (PLAZA 5.0)
Identifier: 5.2.1.1.3
Parent bin: Lipid metabolism > glycerolipid biosynthesis > phosphatidate > plastidial phosphatidate biosynthesis

Genes assigned to this bin (3):
- LOC123047457 (1-acyl-sn-glycerol-3-phosphate acyltransferase LPAT1, chloroplastic)
- LOC123181246 (1-acyl-sn-glycerol-3-phosphate acyltransferase LPAT1, chloroplastic)
- LOC123122704 (1-acyl-sn-glycerol-3-phosphate acyltransferase LPAT1, chloroplastic)
